# Glutathione metabolism - Desulfoscipio gibsoniae
KEGG pathway dgi00480
Organism: Desulfoscipio gibsoniae (Prokaryotes > Bacteria > Clostridia > Desulfoscipio)
Derived from the reference map by orthology, which does not show that the pathway is active here.
Class: Metabolism > Metabolism of other amino acids

[Reactions]
  NADP+ => NADPH. Isocitrate + NADP+ <=> 2-Oxoglutarate + CO2 + NADPH + H+ (R00267, EC 1.1.1.42). Catalysed by isocitrate dehydrogenase: Desgi_4665.
  NADP+ => NADPH. 6-Phospho-D-gluconate + NADP+ <=> D-Ribulose 5-phosphate + CO2 + NADPH + H+ (R01528, EC 1.1.1.44). Catalysed by 6-phosphogluconate dehydrogenase: Desgi_1575.
  NADP+ => NADPH. beta-D-Glucose 6-phosphate + NADP+ <=> D-Glucono-1,5-lactone 6-phosphate + NADPH + H+ (R02736, EC 1.1.1.363, 1.1.1.49). Catalysed by glucose-6-phosphate 1-dehydrogenase: Desgi_1574.
  Putrescine => Spermidine. S-Adenosylmethioninamine + Putrescine <=> 5'-Methylthioadenosine + Spermidine (R01920, EC 2.5.1.16). Catalysed by spermidine synthase: Desgi_3949.
  Cadaverine => Aminopropylcadaverine. S-Adenosylmethioninamine + Cadaverine <=> 5'-Methylthioadenosine + Aminopropylcadaverine (R08359, EC 2.5.1.16). Catalysed by spermidine synthase: Desgi_3949.
